Protein modification > targeting peptide maturation > endomembrane system > SPC endoplasmic signal peptidase complex > component SPCs3
Zostera marina, MapMan bin assignment (PLAZA 5.0)

Identifier: 18.11.1.1.4
Parent bin: Protein modification > targeting peptide maturation > endomembrane system > SPC endoplasmic signal peptidase complex

Genes assigned to this bin (2):
- Zosma01g03520
- Zosma06g04560
